# Non-homologous end-joining - Pseudomonas glycinae
KEGG pathway pgy03450
Organism: Pseudomonas glycinae (Prokaryotes > Bacteria > other Gammaproteobacteria > Pseudomonas)
The steps and any description are KEGG's general ones. This genome's genes are matched to them by orthology.
Class: Genetic Information Processing > Replication and repair

[Genes]
AWU82_14135: Ku protein [K10979]
ligD (AWU82_18340): DNA ligase D [K01971; EC 6.5.1.1]
